EMBL GEMs Pseudomonas sagittaria JCM 18195: Pyruvate metabolism
Organism: Pseudomonas sagittaria JCM 18195
11 reactions and 22 genes.
The model file names no subsystems; reactions are grouped by the subsystem or pathway that their identifiers have in BiGG, VMH, KEGG or MetaCyc, so a group may be only a fragment of its pathway.

1. Acetate kinase (ACKr), EC 2.7.2.15
   Acetate + ATP <-> Acetyl phosphate + ADP  (cytosol)
   Genes: WP_092427500.1

2. Phosphotransacetylase (PTAr), EC 2.3.1.8
   Acetyl-CoA + Phosphate <-> Acetyl phosphate + CoA  (cytosol)
   Genes: WP_092427502.1

3. Acetyl-CoA synthetase (ACS), EC 6.2.1.1
   Acetate + ATP + CoA -> Acetyl-CoA + AMP + Diphosphate  (cytosol)
   Genes: WP_092429101.1 or WP_092429360.1 or WP_092434457.1

4. Acetaldehyde dehydrogenase (acetylating) (ACALD), EC 1.2.1.10
   Acetaldehyde + CoA + NAD+ <-> Acetyl-CoA + H+ + NADH  (cytosol)
   Genes: WP_090312213.1 or WP_092428902.1 or WP_092434600.1

5. Succinyl-CoA:acetate CoA transferase (SUCOAACTr), EC 2.8.3.18
   Acetate + Succinyl-CoA <-> Acetyl-CoA + Succinate  (cytosol)
   Genes: WP_092435689.1

6. D-Lactaldehyde NAD+ oxidoreductase (glutathione-formylating) (LALDO)
   Reduced glutathione + D-Lactaldehyde + NAD+ <-> H+ + (R)-S-Lactoylglutathione + NADH  (cytosol)
   Genes: WP_092430997.1

7. D-lactate dehydrogenase (LDH_D), EC 1.1.1.28
   D-Lactate + NAD+ <-> H+ + NADH + Pyruvate  (cytosol)
   Genes: WP_092432409.1

8. Pyruvate flavodoxin oxidoreductase (PFOR), EC 1.2.7.-, 1.2.7.1
   CoA + H+ + Pyruvate + Flavodoxin (oxidized) - obsolete -> Acetyl-CoA + CO2 + Flavodoxin (reduced) - obsolete  (cytosol)
   Genes: (WP_092428693.1 and WP_092429455.1) or (WP_092428693.1 and WP_092434045.1)

9. Oxaloacetate decarboxylase (OAADC), EC 4.1.1.3
   H+ + Oxaloacetate -> CO2 + Pyruvate  (cytosol)
   Genes: WP_092432538.1 or WP_092433400.1 or (WP_092432248.1 and WP_092432250.1 and WP_092432251.1)

10. Alcohol dehydrogenase  reverse rxn  acetaldehyde   ethanol (ALCD2ir), EC 1.1.1.71
   Acetaldehyde + H+ + NADH -> Ethanol + NAD+  (cytosol)
   Genes: WP_092433407.1 or WP_092435421.1

11. Alcohol dehydrogenase (ethanol) (ALCD2x), EC 1.1.1.71
   Ethanol + NAD+ <-> Acetaldehyde + H+ + NADH  (cytosol)
   Genes: WP_092430997.1 or WP_092432114.1 or WP_092433407.1 or WP_092435421.1